Organism: Pyricularia oryzae 70-15. Proteins placed by automatic annotation (unreviewed entries).

Other members. Genes: MGG_08401 (G4MVY2), MGG_08985 (G4MWG9), MGG_12489 (G4MXU6), MGG_17154 (G4N696)

Pathway: xylan degradation (glycan degradation) in Pyricularia oryzae 70-15.
